N(7)-methylguanine-tRNA biosynthesis in Camarhynchus parvulus

Class: tRNA modification. Proteins placed by automatic annotation (unreviewed entries).

Member: tRNA (guanine(46)-N(7))-methyltransferase (EC 2.1.1.33). Genes: METTL1 (A0A8C3MIJ7)
  guanosine(46) in tRNA + S-adenosyl-L-methionine = N(7)-methylguanosine(46) in tRNA + S-adenosyl-L-homocysteine [RHEA:42708]
Other members. Genes: WDR4 (A0A8C3Q4Z9)
